Gut microbiome atlas model msp_0817: Citrate cycle (TCA cycle)
Organism: unclassified Faecalibacterium (metagenomic species pangenome msp_0817)
8 reactions.
The model file names no subsystems; reactions are grouped by the subsystem or pathway that their identifiers have in BiGG, VMH, KEGG or MetaCyc, so a group may be only a fragment of its pathway.

reaction | equation | compartment | EC | gene rule | PMID
Oxalosuccinate:NADP+ oxidoreductase (decarboxylating) | H+ + Oxalosuccinate → CO2 + 2-Oxoglutarate | cytosol | 1.1.1.42 | - | -
2-oxoglutarate:ferredoxin oxidoreductase (decarboxylating) | CoA + 2-Oxoglutarate + 2 Oxidizedferredoxin → CO2 + 2 H+ + Succinyl-CoA + 2 Reducedferredoxin | cytosol | 1.2.7.3 | - | -
Citrate oxaloacetate-lyase ((pro-3S)-CH2COO- -> acetyl-CoA) | H2O + Acetyl-CoA + Oxaloacetate → CoA + H+ + Citrate | cytosol | 2.3.3.1, 2.3.3.3, 4.1.3.7 | - | -
citrate hydro-lyase | Citrate ⇌ H2O + cis-Aconitate | cytosol | 4.2.1.3, 4.2.1.4 | - | -
isocitrate hydro-lyase | Isocitrate ⇌ H2O + cis-Aconitate | cytosol | 4.2.1.3 | - | -
(S)-Malate hydro-lyase | L-Malate ⇌ H2O + Fumarate | cytosol | 4.2.1.2 | - | -
Succinate:ubiquinone oxidoreductase | Succinate + Q ⇌ Fumarate + QH2 | cytosol | 1.3.5.1 | - | -
Isocitrate:NADP+ oxidoreductase (decarboxylating) | NADPH + H+ + Oxalosuccinate → NADP + Isocitrate | cytosol | 1.1.1.42 | - | -